NAD(+) biosynthesis in Streptomyces viridochromogenes DSM 40736

Class: Cofactor biosynthesis. Proteins placed by automatic annotation (unreviewed entries).

Sub-pathway: iminoaspartate from L-aspartate (oxidase route)
Step 1 of 1: L-aspartate oxidase (EC 1.4.3.16). Genes: SSQG_04420 (D9X5D9)
  L-aspartate + O2 = iminosuccinate + H2O2 [RHEA:25876]

Sub-pathway: nicotinate D-ribonucleotide from nicotinate
Step 1 of 1: nicotinate phosphoribosyltransferase (EC 6.3.4.21). Genes: SSQG_02964 (D9XCI9)
  5-phospho-alpha-D-ribose 1-diphosphate + nicotinate + ATP + H2O = nicotinate beta-D-ribonucleotide + ADP + phosphate + diphosphate [RHEA:36163]

Sub-pathway: quinolinate from L-kynurenine
Step 2 of 3: kynureninase (EC 3.7.1.3). Genes: kynU (SSQG_05922, D9WZA1), kynU (SSQG_04220, D9X3P2)
  3-hydroxy-L-kynurenine + H2O = 3-hydroxyanthranilate + L-alanine + H(+) [RHEA:25143]
  L-kynurenine + H2O = anthranilate + L-alanine + H(+) [RHEA:16813]

Sub-pathway: quinolinate from iminoaspartate
Step 1 of 1: quinolinate synthase (EC 2.5.1.72). Genes: nadA (SSQG_02099, D9X3E8)
  iminosuccinate + dihydroxyacetone phosphate = quinolinate + phosphate + 2 H2O + H(+) [RHEA:25888]

Sub-pathway: nicotinate D-ribonucleotide from quinolinate
Step 1 of 1: nicotinate-nucleotide diphosphorylase (carboxylating) (EC 2.4.2.19). Genes: SSQG_00109 (D9X375), SSQG_04421 (D9X5E0)
  nicotinate beta-D-ribonucleotide + CO2 + diphosphate = quinolinate + 5-phospho-alpha-D-ribose 1-diphosphate + 2 H(+) [RHEA:12733]

Sub-pathway: deamido-NAD(+) from nicotinate D-ribonucleotide
Step 1 of 1: nicotinate-nucleotide adenylyltransferase (EC 2.7.7.18). Genes: nadD (SSQG_02597, D9X871)
  nicotinate beta-D-ribonucleotide + ATP + H(+) = deamido-NAD(+) + diphosphate [RHEA:22860]

Sub-pathway: NAD(+) from deamido-NAD(+) (L-Gln route)
Step 1 of 1: NAD(+) synthase (glutamine-hydrolyzing) (EC 6.3.5.1). Genes: nadE (SSQG_02183, D9X3N2)
  deamido-NAD(+) + L-glutamine + ATP + H2O = L-glutamate + AMP + diphosphate + NAD(+) + H(+) [RHEA:24384]
